One subsystem of Path2Models BMID000000141409, a genome-scale metabolic model of Moniliophthora perniciosa (strain FA553 / isolate CP02): 2 reactions and 1 gene.
The model assigns no subsystems; reactions are grouped by the KEGG pathway of their KEGG reaction, so a group may be only a fragment of its pathway. Arrows are two-way because the pipeline did not curate directions.

1. (N-Acetylneuraminyl)-galactosylglucosylceramide N-acetylgalactosaminyltransferase, EC 2.4.1.165, 2.4.1.92
   H(+) + UDP + beta-D-GalNAc-(1->4)-[alpha-Neu5Ac-(2->3)]-beta-D-Gal-(1->4)-beta-D-Glc-(1<->1')-Cer <=> UDP-N-acetyl-alpha-D-galactosamine + alpha-N-acetylneuraminyl-(2->3)-alpha-D-galactosyl-(1->4)-beta-D-glucosyl-(1<->1)-ceramide  (intracellular)
   Genes: MPER_07179

2. N-Acetyl-D-galactosaminyl-(N-acetylneuraminyl)-D-galactosyl-D- glucosylceramide N-acetylhexosaminohydrolase, EC 3.2.1.52
   H2O + beta-D-GalNAc-(1->4)-[alpha-Neu5Ac-(2->3)]-beta-D-Gal-(1->4)-beta-D-Glc-(1<->1')-Cer <=> N-acetyl-D-galactosamine + alpha-N-acetylneuraminyl-(2->3)-alpha-D-galactosyl-(1->4)-beta-D-glucosyl-(1<->1)-ceramide  (intracellular)
   Genes: MPER_07179

Subsystem: Glycosphingolipid biosynthesis - ganglio series